Organism: Prasinoderma coloniale
Source: MapMan bin assignment (PLAZA 5.0)

Cytosolic (4):
PRCOL_00004833, PRCOL_00003122, PRCOL_00002261, PRCOL_00001300

Methylglyoxal degradation (4):
PRCOL_00001503, PRCOL_00003029, PRCOL_00004659, PRCOL_00006080

MapMan bin: Cellular respiration > glycolysis
Identifier: 2.1
Parent bin: Cellular respiration
Child terms with annotated genes: Cellular respiration > glycolysis > cytosolic glycolysis (4); Cellular respiration > glycolysis > methylglyoxal degradation (4)
